Histidine metabolism in Sphingobium faniae CGMCC 1 7749
Subsystem of EMBL GEMs Sphingobium faniae CGMCC 1 7749, a genome-scale metabolic model of Sphingobium faniae CGMCC 1 7749. It holds 15 reactions and 18 genes.
The model file names no subsystems; reactions are grouped by the subsystem or pathway that their identifiers have in BiGG, VMH, KEGG or MetaCyc, so a group may be only a fragment of its pathway.

reaction | equation | compartment | EC | gene rule | PMID
Phosphoribosylpyrophosphate synthetase | ATP + Alpha-D-Ribose 5-phosphate <-> AMP + H+ + 5-Phospho-alpha-D-ribose 1-diphosphate | cytosol | 2.7.6.1 | WP_092954103.1 or WP_092958573.1 or WP_092959369.1 | -
ATP phosphoribosyltransferase | ATP + 5-Phospho-alpha-D-ribose 1-diphosphate -> Diphosphate + 1-(5-Phosphoribosyl)-ATP | cytosol | 2.4.2.17 | WP_092954238.1 | -
Phosphoribosyl-ATP pyrophosphatase | H2O + 1-(5-Phosphoribosyl)-ATP -> H+ + Diphosphate + 1-(5-Phosphoribosyl)-AMP | cytosol | 3.6.1.31 | WP_092952166.1 or WP_092956160.1 | -
Phosphoribosyl-AMP cyclohydrolase | H2O + 1-(5-Phosphoribosyl)-AMP -> 1-(5-Phosphoribosyl)-5-[(5-phosphoribosylamino)methylideneamino]imidazole-4-carboxamide | cytosol | 3.5.4.19 | WP_092952166.1 or WP_092956160.1 | -
1-(5-phosphoribosyl)-5-[(5-phosphoribosylamino)methylideneamino)imidazole-4-carboxamide isomerase | 1-(5-Phosphoribosyl)-5-[(5-phosphoribosylamino)methylideneamino]imidazole-4-carboxamide <-> 5-[(5-phospho-1-deoxyribulos-1-ylamino)methylideneamino]-1-(5-phosphoribosyl)imidazole-4-carboxamide | cytosol | 5.3.1.16 | WP_092956151.1 | -
Imidazole-glycerol-3-phosphate synthase | L-Glutamine + 5-[(5-phospho-1-deoxyribulos-1-ylamino)methylideneamino]-1-(5-phosphoribosyl)imidazole-4-carboxamide -> 5-Amino-1-(5-Phospho-D-ribosyl)imidazole-4-carboxamide + D-erythro-1-(Imidazol-4-yl)glycerol 3-phosphate + L-Glutamate + H+ | cytosol | 4.1.3.- | WP_092956148.1 or WP_092956154.1 or (WP_092956148.1 and WP_092956154.1) | -
Imidazoleglycerol-phosphate dehydratase | D-erythro-1-(Imidazol-4-yl)glycerol 3-phosphate -> H2O + 3-(Imidazol-4-yl)-2-oxopropyl phosphate | cytosol | 4.2.1.19 | WP_092956341.1 | -
Histidinol-phosphate transaminase | L-Glutamate + 3-(Imidazol-4-yl)-2-oxopropyl phosphate -> 2-Oxoglutarate + L-Histidinol phosphate | cytosol | 2.6.1.9 | WP_092954064.1 | -
Histidinol-phosphatase | H2O + L-Histidinol phosphate -> L-Histidinol + Phosphate | cytosol | 3.1.3.15 | WP_092954884.1 or WP_092956341.1 | -
Histidinol dehydrogenase | H2O + L-Histidinol + 2 Nicotinamide adenine dinucleotide -> 3 H+ + L-Histidine + 2 Nicotinamide adenine dinucleotide - reduced | cytosol | 1.1.1.23 | WP_092954241.1 | -
Histidase r | L-Histidine -> Ammonium + Urocanate | cytosol | 4.3.1.3 | WP_092956383.1 | -
Urocanase | H2O + Urocanate -> 4-Imidazolone-5-propanoate | cytosol | 4.2.1.49 | WP_092956260.1 | -
Imidazolonepropionase | H2O + 4-Imidazolone-5-propanoate -> H+ + N-Formimidoyl-L-glutamate | cytosol | 3.5.2.7 | WP_092956255.1 | -
FORGLUIH | 2 H+ + H2O + N-Formimidoyl-L-glutamate -> Ammonia + N-Formyl-L-glutamate | cytosol | 3.5.3.13 | WP_092956252.1 | -
N-Formyl-L-glutamate amidohydrolase | H2O + N-Formyl-L-glutamate -> Formate + L-Glutamate + 2 H+ | cytosol | 3.5.1.68 | WP_092956257.1 | -